Caffeine metabolism - Egretta garzetta (little egret)
KEGG pathway egz00232
Organism: Egretta garzetta (little egret) (Eukaryotes > Animals > Birds > other Neoaves)
Projected from a reference pathway through KEGG orthologs, so not all of it need apply to this organism.
Only part of this genome's gene assignments is listed here.
Class: Metabolism > Biosynthesis of other secondary metabolites

[Reactions]
  1-Methylxanthine => 1-Methyluric acid. 1-Methylxanthine + H2O + Oxygen <=> 1-Methyluric acid + Hydrogen peroxide (R07942, EC 1.17.3.2). Catalysed by xanthine dehydrogenase/oxidase: XDH (104134615).
  1,3,7-Trimethyluric acid => 3,6,8-Trimethylallantoin. 1,3,7-Trimethyluric acid + Oxygen + 2 H2O <=> 3,6,8-Trimethylallantoin + CO2 + Hydrogen peroxide (R07981, EC 1.7.3.3). Catalysed by urate oxidase: 104122902.
  1,7-Dimethylxanthine <=> 5-Acetylamino-6-formylamino-3-methyluracil (R07940, EC 2.3.1.5). Catalysed by arylamine N-acetyltransferase: 104133744, 104133745, 104133747.
  1,7-Dimethylxanthine => 1,7-Dimethyluric acid. 1,7-Dimethylxanthine + Oxygen + H2O <=> 1,7-Dimethyluric acid + Hydrogen peroxide (R07977, EC 1.17.3.2). Catalysed by xanthine dehydrogenase/oxidase: XDH.
  Theobromine => 3,7-Dimethyluric acid. Theobromine + H2O + Oxygen <=> 3,7-Dimethyluric acid + Hydrogen peroxide (R07978, EC 1.17.3.2). Catalysed by xanthine dehydrogenase/oxidase: XDH.
  7-Methylxanthine => 7-Methyluric acid. 7-Methylxanthine + Oxygen + H2O <=> 7-Methyluric acid + Hydrogen peroxide (R07979, EC 1.17.3.2). Catalysed by xanthine dehydrogenase/oxidase: XDH.
